Fatty acid beta-oxidation in Fusarium tricinctum

Class: Lipid metabolism. Proteins placed by automatic annotation (unreviewed entries).

Member: enoyl-CoA hydratase 2 (EC 4.2.1.119); (3R)-hydroxyacyl-CoA dehydrogenase (EC 1.1.1.n12). Genes: BKA59DRAFT_443159 (A0A8K0RQV9)
  a (3R)-3-hydroxyacyl-CoA = a (2E)-enoyl-CoA + H2O [RHEA:26526]
  a (3R)-3-hydroxyacyl-CoA + NAD(+) = a 3-oxoacyl-CoA + NADH + H(+) [RHEA:32711]
Other members. Genes: BKA59DRAFT_9309 (A0A8K0WHL6)
